# Bacterial invasion of epithelial cells - Dendrobates tinctorius (dyeing poison frog)
KEGG pathway dtc05100
Organism: Dendrobates tinctorius (dyeing poison frog) (Eukaryotes > Animals > Amphibians > Anura)
Derived from the reference map by orthology, which does not show that the pathway is active here.
Class: Human Diseases > Infectious disease: bacterial

Interactions and regulation (reference wiring, genes placed by orthology)
- 141097056 [CDH1]/141097071 [CDH1] activates CTNNB1.
- CTNNB1 is linked to CTNNA1/CTNNA2 and ARHGAP10 (relation type not given).
- ARHGAP10 activates ACTB/ACTG1/141052614 [ACTB_G1].
- CBL ubiquitinates MET.
- MET phosphorylates GAB1.
- GAB1 activates PIK3R2 group (PIK3R2, PIK3R3, PIK3R1, PIK3CA, PIK3CB, PIK3CD) and CRKL/CRK.
- PIK3R2 group activates CDC42.
- CDC42 activates WASL.
- WASL activates ACTR2 group (ACTR2, ACTR3, ARPC5, ARPC5L, ARPC4, ARPC3, ARPC1A, ARPC1B, ARPC2, 141075585 [ARPC1A_B]).
- ACTR2 group activates ACTB/ACTG1/141052614 [ACTB_G1].
- CRKL/CRK activates DOCK1.
- DOCK1 activates RAC1.
- RAC1 activates WASF1/WASF2.
- WASF1/WASF2 activates ACTR2 group.
- SRC activates CTTN/141092946 [CTTN] and PTK2.
- CTTN/141092946 [CTTN] activates DNM1/DNM2.
- PTK2 activates BCAR1.
- BCAR1 phosphorylates PXN.
- PXN activates ACTB/ACTG1/141052614 [ACTB_G1].
- FN1 activates ITGA5/ITGB1.
- ITGA5/ITGB1 activates ILK.
- ILK phosphorylates PXN.
- ARHGEF26 activates 141059950 [RHOG].
- 141059950 [RHOG] activates ELMO1/ELMO2/ELMO3.
- ELMO1/ELMO2/ELMO3 activates DOCK1.
- VCL activates ACTB/ACTG1/141052614 [ACTB_G1].

Genes
- PIK3CA (141092552): phosphatidylinositol-4,5-bisphosphate 3-kinase catalytic subunit alpha/beta/delta [K00922; EC 2.7.1.153]
- PIK3CB (141095338): phosphatidylinositol-4,5-bisphosphate 3-kinase catalytic subunit alpha/beta/delta [K00922; EC 2.7.1.153]
- PIK3CD (141097657): phosphatidylinositol-4,5-bisphosphate 3-kinase catalytic subunit alpha/beta/delta [K00922; EC 2.7.1.153]
- DNM1 (141046602): dynamin 1/3 [K01528; EC 3.6.5.5]
- CTNNB1 (141052782): catenin beta 1 [K02105]
- PIK3R2 (141048937): phosphoinositide-3-kinase regulatory subunit alpha/beta/delta [K02649]
- PIK3R3 (141078203): phosphoinositide-3-kinase regulatory subunit alpha/beta/delta [K02649]
- PIK3R1 (141097154): phosphoinositide-3-kinase regulatory subunit alpha/beta/delta [K02649]
- RAC1 (141047744): Ras-related C3 botulinum toxin substrate 1 [K04392]
- CDC42 (141097954): cell division control protein 42 [K04393]
- CRKL (141069538): C-crk adapter molecule crk [K04438]
- CRK (141080433): C-crk adapter molecule crk [K04438]
- CLTA (141052419): clathrin light chain A [K04644]
- CLTB (141048983): clathrin light chain B [K04645]
- 141069513: clathrin heavy chain [K04646]
- CLTC (141087343): clathrin heavy chain [K04646]
- CBL (141082549): E3 ubiquitin-protein ligase CBL [K04707; EC 2.3.2.27]
- MET (141087664): proto-oncogene tyrosine-protein kinase Met [K05099; EC 2.7.10.1]
- 141097056: blastomere cadherin-like isoform X1 [K05689]
- 141097071: EP-cadherin-like [K05689]
- CTNNA1 (141087893): catenin alpha [K05691]
- CTNNA2 (141098745): catenin alpha [K05691]
- 141052614: actin beta/gamma 1 [K05692]
- ACTB (141067720): actin beta/gamma 1 [K05692]
- ACTG1 (141073186): actin beta/gamma 1 [K05692]
- VCL (141095162): vinculin [K05700]
- SRC (141059064): tyrosine-protein kinase Src [K05704; EC 2.7.10.2]
- FN1 (141056771): fibronectin 1 [K05717]
- ITGB1 (141095591): integrin beta 1 [K05719]
- PTK2 (141101351): focal adhesion kinase 1 [K05725; EC 2.7.10.2]
- BCAR1 (141089719): breast cancer anti-estrogen resistance 1 [K05726]
- WASF2 (141076645): WAS protein family, member 2 [K05748]
- WASF1 (141089544): WAS protein family, member 1 [K05753]
- ARPC5 (141085766): actin related protein 2/3 complex, subunit 5 [K05754]
- ARPC5L (141101587): actin related protein 2/3 complex, subunit 5 [K05754]
- ARPC4 (141084755): actin related protein 2/3 complex, subunit 4 [K05755]
- ARPC3 (141080383): actin related protein 2/3 complex, subunit 3 [K05756]
- ARPC1A (141049847): actin related protein 2/3 complex, subunit 1A/1B [K05757]
- ARPC1B (141049848): actin related protein 2/3 complex, subunit 1A/1B [K05757]
- 141075585: actin related protein 2/3 complex, subunit 1A/1B [K05757]
- ARPC2 (141049191): actin related protein 2/3 complex, subunit 2 [K05758]
- PXN (141096231): paxillin [K05760]
- CTTN (141046935): cortactin [K06106]
- 141092946: cortactin [K06106]
- ILK (141072551): integrin-linked kinase [K06272; EC 2.7.11.1]
- CAV1 (141087663): caveolin 1 [K06278]
- SHC1 (141055695): SHC-transforming protein 1 [K06279]
- ITGA5 (141049648): integrin alpha 5 [K06484]
- 141059950: Ras homolog gene family, member G [K07863]
- GAB1 (141052529): GRB2-associated-binding protein 1 [K09593]
- ELMO1 (141052714): engulfment and cell motility protein 1 [K12366]
- 141046759: caveolin 2 [K12958]
- CAV2 (141087662): caveolin 2 [K12958]
- 141101610: caveolin 3 [K12959]
- DOCK1 (141049689): dedicator of cytokinesis protein 1 [K13708]
- MAD2L2 (141097682): mitotic spindle assembly checkpoint protein MAD2B [K13728]
- ARHGAP10 (141089868): Rho GTPase-activating protein 10 [K13736]
- CD2AP (141098616): CD2-associated protein [K13738]
- ARHGEF26 (141092669): Rho guanine nucleotide exchange factor 26 [K13744]
- SEPTIN9 (141059149): septin 3/9/12 [K16938]
- SEPTIN12 (141069179): septin 3/9/12 [K16938]
- SEPTIN11 (141047046): septin 6/8/11 [K16939]
- SEPTIN8 (141062837): septin 6/8/11 [K16939]
- SEPTIN6 (141073641): septin 6/8/11 [K16939]
- 141069492: septin 2 [K16942]
- SEPTIN2 (141095273): septin 2 [K16942]
- ACTR2 (141057246): actin-related protein 2 [K17260]
- SHC2 (141098471): SHC-transforming protein 2 [K17447]
- SHC3 (141089052): SHC-transforming protein 3 [K17448]
- SHC4 (141084061): SHC-transforming protein 4 [K17449]
- ACTR3 (141076390): actin-related protein 3 [K18584]
- ELMO2 (141069610): engulfment and cell motility protein 2 [K18985]
- ELMO3 (141077360): engulfment and cell motility protein 3 [K19241]
- DNM2 (141099308): dynamin 2 [K23484; EC 3.6.5.5]
- WASL (141087697): neural Wiskott-Aldrich syndrome protein [K23612]
